Pyruvate oxidation in Candidatus Beckwithbacteria bacterium GW2011 GWC1 49 16

Genome GCA_001029675.1 (Other_Bacteria); 3 of 10 orthologous groups present.

- PorA, Pyruvate:ferredoxin oxidoreductase or related 2-oxoacid:ferredoxin oxidoreductase, alpha subunit (COG0674; EC 1.2.7.1): UY43_C0001G0516 (AKM79239.1, 570 aa)
- PorB, Pyruvate:ferredoxin oxidoreductase or related 2-oxoacid:ferredoxin oxidoreductase, beta subunit (COG1013; EC 1.2.7.1): UY43_C0001G0515 (AKM79238.1, 288 aa)
- PorG, Pyruvate:ferredoxin oxidoreductase or related 2-oxoacid:ferredoxin oxidoreductase, gamma subunit (COG1014; EC 1.2.7.1): UY43_C0001G0516 (AKM79239.1, 570 aa)
Not found in this genome: AcoB (COG0022), AceF (COG0508), AcoA (COG1071), PorD (COG1144), PflD (COG1882), AceE (COG2609), PDC1 (COG3961)
